Pantothenate/CoA biosynthesis in Jannaschia CCS1

Genome GCF_000013565.1 (Alphaproteobacteria); 4 of 13 orthologous groups present.

- GadA, Aspartate 1-decarboxylase (COG0076; EC 4.1.1.11): JANN_RS17750 (WP_011456620.1, 464 aa)
  L-aspartate + H(+) = beta-alanine + CO2
- CoaBC, Phosphopantothenoylcysteine synthetase (COG0452; EC 4.1.1.36;EC 6.3.2.5): JANN_RS04620 (WP_011454032.1, 400 aa)
  N-[(R)-4-phosphopantothenoyl]-L-cysteine + H(+) = (R)-4'-phosphopantetheine + CO2; (R)-4'-phosphopantothenate + L-cysteine + CTP = N-[(R)-4-phosphopantothenoyl]-L-cysteine + CMP + diphosphate + H(+)
- CoaD, Phosphopantetheine adenylyltransferase (COG0669; EC 2.7.7.3): JANN_RS09720 (WP_011455038.1, 165 aa)
  (R)-4'-phosphopantetheine + ATP + H(+) = 3'-dephospho-CoA + diphosphate
- CoaE, Dephospho-CoA kinase (COG0237; EC 2.7.1.24): JANN_RS00980 (WP_011453321.1, 194 aa)
  3'-dephospho-CoA + ATP = ADP + CoA + H(+)
Not found in this genome: PanB (COG0413), PanE (COG1893), PanD (COG0853), PanC (COG0414), aPPS (COG1701), CoaA (COG1072), PanK (COG5146), PoK (COG1829), CAB4 (COG1019)
